L-phenylalanine degradation in Hyphomonas adhaerens MHS-3

Class: Amino-acid degradation. Proteins placed by automatic annotation (unreviewed entries).

Sub-pathway: acetoacetate and fumarate from L-phenylalanine
Step 1 of 6: phenylalanine 4-monooxygenase (EC 1.14.16.1). Genes: phhA (HAD_08570, A0A069E635)
  (6R)-L-erythro-5,6,7,8-tetrahydrobiopterin + L-phenylalanine + O2 = (4aS,6R)-4a-hydroxy-L-erythro-5,6,7,8-tetrahydrobiopterin + L-tyrosine [RHEA:20273]
